Vesicle trafficking > ER export trafficking > Coat protein II (COPII) coatomer machinery > coat protein complex > scaffolding component Sec13
Oryza sativa ssp. japonica, MapMan bin assignment (PLAZA 5.0)

Identifier: 22.1.1.1.1
Parent bin: Vesicle trafficking > ER export trafficking > Coat protein II (COPII) coatomer machinery > coat protein complex

Genes assigned to this bin (2):
- LOC4328228 (protein transport protein SEC13 homolog B)
- LOC4334673 (protein transport protein SEC13 homolog B)
